# RNA biosynthesis > organelle machinery > RNA polymerase activities > plastid-encoded RNA polymerase (PEP) complex > essential co-factor components > component PAP11/MURE

Organism: Arabidopsis thaliana
Source: MapMan bin assignment (MapMan store resource 532)

Genes assigned to this bin (1):
- MURE (ALBINO OR PALE-GREEN 13)

Identifier: 15.6.1.2.2.11
Parent bin: RNA biosynthesis > organelle machinery > RNA polymerase activities > plastid-encoded RNA polymerase (PEP) complex > essential co-factor components
